GDP-L-fucose biosynthesis via de novo pathway in Pseudomonas kuykendallii

Class: Nucleotide-sugar biosynthesis. Proteins placed by automatic annotation (unreviewed entries).

Sub-pathway: GDP-L-fucose from GDP-alpha-D-mannose
Step 2 of 2: GDP-L-fucose synthase (EC 1.1.1.271). Genes: fcl (SAMN05216287_0703, A0A1H2SPK0)
  GDP-beta-L-fucose + NADP(+) = GDP-4-dehydro-alpha-D-rhamnose + NADPH + H(+) [RHEA:18885]
